# Cell cycle organisation > mitosis and meiosis > sister chromatid separation > cohesin loading

Organism: Coffea canephora
Source: MapMan bin assignment (PLAZA 5.0)

Cell cycle organisation > mitosis and meiosis > sister chromatid separation > cohesin loading > SCC2-SCC4 adherin complex (3):
Cc01_g15530, Cc07_g03930, Cc01_g15520

Cell cycle organisation > mitosis and meiosis > sister chromatid separation > cohesin loading > adherin-recruiting kinase (CDC7) (1):
Cc08_g11470

Identifier: 13.3.4.2
Parent bin: Cell cycle organisation > mitosis and meiosis > sister chromatid separation
Child terms with annotated genes: Cell cycle organisation > mitosis and meiosis > sister chromatid separation > cohesin loading > SCC2-SCC4 adherin complex (3); Cell cycle organisation > mitosis and meiosis > sister chromatid separation > cohesin loading > adherin-recruiting kinase (CDC7) (1)
